Pathway: Glycerolipid metabolism - Streptomyces davaonensis
KEGG pathway sdv00561
Organism: Streptomyces davaonensis (Prokaryotes > Bacteria > Actinomycetota > Streptomyces)
Projected from a reference pathway through KEGG orthologs, so not all of it need apply to this organism.
Class: Metabolism > Lipid metabolism

Acylglycerol degradation (module M00098, partly present)
1. Triacylglycerol => 1,2-Diacyl-sn-glycerol. Triacylglycerol + H2O <=> 1,2-Diacyl-sn-glycerol + Fatty acid (R02250, EC 3.1.1.3). Catalysed by triacylglycerol lipase: lpsA1 (BN159_7338).
2. 1,2-Diacyl-sn-glycerol => 1-Acylglycerol. 1,2-Diacyl-sn-glycerol + H2O <=> 1-Acylglycerol + Fatty acid (R02687, EC 3.1.1.3). Catalysed by triacylglycerol lipase: lpsA1.
3. 1-Acylglycerol => Glycerol. Reaction R01351. No gene is listed for this step.

Further reactions
1-Acyl-sn-glycerol 3-phosphate => Phosphatidate. Phosphatidate + CoA <=> 1-Acyl-sn-glycerol 3-phosphate + Acyl-CoA (R02241, EC 2.3.1.51). Catalysed by 1-acyl-sn-glycerol-3-phosphate acyltransferase: BN159_7017, plsC3 (BN159_6314), BN159_6789, BN159_7357.
1,2-Diacyl-sn-glycerol => Triacylglycerol. Triacylglycerol + CoA <=> 1,2-Diacyl-sn-glycerol + Acyl-CoA (R02251, EC 2.3.1.20). Catalysed by wax synthase / diacylglycerol O-acyltransferase: BN159_1471.
sn-Glycerol 3-phosphate => Glycerol. sn-Glycerol 3-phosphate + H2O <=> Glycerol + Orthophosphate (R00841, EC 3.1.3.21). Catalysed by glycerol-1-phosphatase: BN159_6745.
Glycerol => sn-Glycerol 3-phosphate. ATP + Glycerol <=> ADP + sn-Glycerol 3-phosphate (R00847, EC 2.7.1.30). Catalysed by glycerol kinase: glpK1 (BN159_0197), glpK2 (BN159_7194), glpK1 (BN159_6922).
1,2-Diacyl-sn-glycerol => Phosphatidate. ATP + 1,2-Diacyl-sn-glycerol <=> ADP + Phosphatidate (R02240, EC 2.7.1.107). Catalysed by diacylglycerol kinase (ATP): dagK (BN159_6952).
1,2-Diacyl-sn-glycerol => 3-D-Glucosyl-1,2-diacylglycerol. UDP-glucose + 1,2-Diacyl-sn-glycerol <=> UDP + 3-D-Glucosyl-1,2-diacylglycerol (R02689, EC 2.4.1.336). Catalysed by 1,2-diacylglycerol 3-beta-glucosyltransferase: BN159_6422.
Digalactosyl-diacylglycerol => 1,2-Diacyl-3-beta-D-galactosyl-sn-glycerol. Digalactosyl-diacylglycerol + H2O <=> 1,2-Diacyl-3-beta-D-galactosyl-sn-glycerol + D-Galactose (R04470, EC 3.2.1.22). Catalysed by alpha-galactosidase: BN159_2569.
Glycerone => Glycerone phosphate. Phosphoenolpyruvate + Glycerone <=> Pyruvate + Glycerone phosphate (R01012, EC 2.7.1.121). Catalysed by phosphoenolpyruvate---glycerone phosphotransferase subunit DhaK: dhaK (BN159_8090); phosphoenolpyruvate---glycerone phosphotransferase subunit DhaL: BN159_8089; phosphoenolpyruvate---glycerone phosphotransferase subunit DhaM: BN159_8088.
D-Glyceraldehyde <=> D-Glycerate. D-Glyceraldehyde + NAD+ + H2O <=> D-Glycerate + NADH + H+ (R01752, EC 1.2.1.3). Catalysed by aldehyde dehydrogenase (NAD+): dhaS (BN159_3486), yfmT (BN159_4075), BN159_6862, BN159_6072.
D-Glycerate => 2-Phospho-D-glycerate. D-Glycerate + ATP <=> 2-Phospho-D-glycerate + ADP (R08572, EC 2.7.1.165). Catalysed by glycerate 2-kinase: glxK (BN159_1961).
Glycerol <=> D-Glyceraldehyde. Glycerol + NADP+ <=> D-Glyceraldehyde + NADPH + H+ (R01041, EC 1.1.1.2). Catalysed by alcohol dehydrogenase (NADP+): adhC2 (BN159_3455).
